UDP-N-acetyl-alpha-D-glucosamine biosynthesis in Scaptodrosophila lebanonensis

Class: Nucleotide-sugar biosynthesis. Proteins placed by automatic annotation (unreviewed entries).

Sub-pathway: N-acetyl-alpha-D-glucosamine 1-phosphate from alpha-D-glucosamine 6-phosphate (route I)
Step 1 of 2: glucosamine-phosphate N-acetyltransferase (EC 2.3.1.4). Genes: LOC115621167 (A0A6J2T3M3)
  D-glucosamine 6-phosphate + acetyl-CoA = N-acetyl-D-glucosamine 6-phosphate + CoA + H(+) [RHEA:10292]
Step 2 of 2: phosphoacetylglucosamine mutase (EC 5.4.2.3). Genes: LOC115624738 (A0A6J2THD9)
  N-acetyl-alpha-D-glucosamine 1-phosphate = N-acetyl-D-glucosamine 6-phosphate [RHEA:23804]

Sub-pathway: alpha-D-glucosamine 6-phosphate from D-fructose 6-phosphate
Step 1 of 1: glutamine--fructose-6-phosphate transaminase (isomerizing) (EC 2.6.1.16). Genes: LOC115620863 (A0A6J2SZZ9), LOC115621283 (A0A6J2T1G2)
  D-fructose 6-phosphate + L-glutamine = D-glucosamine 6-phosphate + L-glutamate [RHEA:13237]
